Organism: Roseateles puraquae. Proteins placed by automatic annotation (unreviewed entries).

Sub-pathway: CDP-diacylglycerol from sn-glycerol 3-phosphate
Step 3 of 3: phosphatidate cytidylyltransferase (EC 2.7.7.41). Genes: CDO81_03905 (A0A254NCB8)
  a 1,2-diacyl-sn-glycero-3-phosphate + CTP + H(+) = a CDP-1,2-diacyl-sn-glycerol + diphosphate [RHEA:16229]

Pathway: CDP-diacylglycerol biosynthesis (phospholipid metabolism) in Roseateles puraquae.
